Nucleotide metabolism > pyrimidines > phosphotransfers > uridylate kinase
Selaginella moellendorffii, MapMan bin assignment (PLAZA 5.0)

Identifier: 6.2.3.1
Parent bin: Nucleotide metabolism > pyrimidines > phosphotransfers

Genes assigned to this bin (2):
- SMO353G0152
- SMO347G0646
